Organism: Sisymbrium irio
Source: PlantRegMap
Method: promoter scan with the factor's binding motif, no further support

Genes with the motif in their promoter (630):
676696126, 676696292, 676696370, 676698466, 676699258, 676699474, 676700474, 676700874, 676701156, 676701232, 676701560, 676702212, 676702402, 676702596, 676702634, 676702764, 676702780, 676702934, 676703050, 676703172, 676703192, 676703536, 676703646, 676703734, 676703766,
676704066, 676704082, 676704088, 676704090, 676704112, 676704276, 676704372, 676704812, 676705064, 676705204, 676705258, 676705380, 676705834, 676706302, 676706320, 676706504, 676707028, 676707096, 676707134, 676707586, 676707640, 676707722, 676707974, 676708018, 676708418,
676708470, 676708668, 676708682, 676708730, 676708836, 676709110, 676709186, 676709512, 676709514, 676709554, 676709626, 676709940, 676710382, 676710384, 676710386, 676710486, 676710600, 676710602, 676710810, 676710916, 676710918, 676710984, 676711006, 676711458, 676711460,
676711586, 676711680, 676711780, 676711796, 676711798, 676711860, 676711888, 676711924, 676712132, 676712350, 676712412, 676712844, 676712858, 676712902, 676713108, 676713546, 676713564, 676713766, 676713906, 676714002, 676714026, 676714086, 676714104, 676714192, 676714566,
676714580, 676714846, 676715292, 676715488, 676715610, 676715612, 676715650, 676715814, 676715990, 676716692, 676716874, 676716880, 676716936, 676717192, 676717286, 676717390, 676717446, 676718110, 676718134, 676718184, 676718370, 676718690, 676718872, 676719072, 676719088,
676719486, 676719532, 676719534, 676719570, 676719594, 676719832, 676720050, 676720256, 676720298, 676720310, 676720344, 676720918, 676720984, 676721452, 676721490, 676721572, 676721688, 676721794, 676721942, 676722072, 676722270, 676722272, 676722284, 676722292, 676722432,
676722930, 676723074, 676723164, 676723292, 676723430, 676723432, 676723554, 676723586, 676723684, 676723700, 676724274, 676724386, 676724490, 676724590, 676724620, 676725098, 676725256, 676725354, 676725372, 676725438, 676725826, 676726254, 676726298, 676726482, 676726490,
676726518, 676726844, 676726854, 676726864, 676727140, 676727156, 676727304, 676727474, 676727702, 676727712, 676727752, 676727848, 676728134, 676728138, 676728252, 676728288, 676728330, 676728878, 676729002, 676729036, 676729602, 676729744, 676729796, 676729808, 676729870,
676730392, 676731104, 676731450, 676731690, 676731758, 676731762, 676731764, 676731850, 676731926, 676732000, 676732210, 676732248, 676732280, 676732418, 676732844, 676732934, 676732976, 676733260, 676733298, 676733412, 676733438, 676733592, 676734116, 676734134, 676734446,
676734572, 676734696, 676735072, 676735140, 676735328, 676735434, 676735450, 676735488, 676735716, 676735718, 676735828, 676735982, 676736052, 676736292, 676736310, 676736500, 676736658, 676737030, 676737044, 676737050, 676737140, 676737510, 676737876, 676738302, 676738304,
676738318, 676738570, 676738600, 676738604, 676738606, 676738608, 676738614, 676738642, 676738838, 676739228, 676739406, 676739516, 676739518, 676739622, 676739744, 676739746, 676739818, 676739848, 676739936, 676740428, 676740522, 676740716, 676741136, 676741220, 676741450,
676741494, 676741506, 676741512, 676741622, 676741646, 676741834, 676741864, 676742028, 676742092, 676742110, 676742606, 676743320, 676743388, 676743436, 676743650, 676743726, 676743820, 676743836, 676744366, 676744388, 676744706, 676744708, 676744878, 676744912, 676744954,
676745028, 676745040, 676745090, 676745168, 676745176, 676745210, 676745396, 676745400, 676745502, 676745836, 676745982, 676746104, 676746282, 676746370, 676746656, 676746666, 676746864, 676746928, 676747128, 676747392, 676747416, 676747480, 676747538, 676747544, 676747700,
676748298, 676748334, 676748354, 676748770, 676749222, 676749360, 676749362, 676749390, 676749896, 676750214, 676750278, 676750444, 676750628, 676750800, 676750902, 676751818, 676751924, 676751940, 676751964, 676752116, 676752138, 676752180, 676752200, 676752274, 676752304,
676752352, 676752372, 676752624, 676752654, 676753024, 676753206, 676753216, 676753326, 676753620, 676753806, 676753984, 676754246, 676754308, 676754350, 676754800, 676754946, 676754990, 676755232, 676755396, 676755418, 676755520, 676755590, 676755622, 676755746, 676755760,
676755832, 676756100, 676756144, 676756674, 676756854, 676757364, 676757464, 676757680, 676757814, 676758116, 676758954, 676759144, 676759158, 676759180, 676759202, 676759312, 676759464, 676759580, 676759584, 676759788, 676759828, 676759830, 676759856, 676759928, 676759934,
676759998, 676760012, 676760062, 676760160, 676760178, 676760324, 676760414, 676760676, 676761200, 676761222, 676761912, 676761916, 676761976, 676762002, 676762144, 676762256, 676762598, 676762698, 676762758, 676763136, 676763188, 676763196, 676763362, 676763666, 676763884,
676763916, 676763924, 676763976, 676764120, 676764204, 676764362, 676764704, 676764808, 676764938, 676765128, 676765340, 676765644, 676765662, 676765876, 676766002, 676766008, 676766118, 676766276, 676766746, 676767322, 676767398, 676767676, 676768254, 676768426, 676768438,
676768510, 676768542, 676768564, 676768590, 676768784, 676768838, 676768850, 676768884, 676769220, 676769284, 676769418, 676769470, 676769476, 676769732, 676769864, 676769910, 676769912, 676769956, 676770170, 676770180, 676770324, 676770696, 676770768, 676770770, 676770986,
676770988, 676771138, 676771162, 676771348, 676771432, 676771474, 676771496, 676771524, 676771544, 676771546, 676771744, 676771862, 676771884, 676772196, 676772268, 676772326, 676772328, 676772470, 676772500, 676772628, 676772704, 676772898, 676773246, 676773254, 676773426,
676773444, 676774642, 676774662, 676774750, 676775180, 676775196, 676775368, 676775410, 676775500, 676775952, 676776116, 676776762, 676776944, 676777050, 676777342, 676777634, 676777640, 676777698, 676777886, 676777892, 676778068, 676778094, 676778240, 676778398, 676778404,
676778626, 676778660, 676778804, 676778816, 676779094, 676779232, 676779982, 676780332, 676780452, 676780464, 676780466, 676780550, 676780820, 676781428, 676781572, 676782050, 676782168, 676782184, 676782342, 676782602, 676782914, 676782942, 676782988, 676783254, 676783354,
676783374, 676783786, 676783788, 676783878, 676783944, 676784000, 676784004, 676784332, 676784594, 676784914, 676785134, 676785272, 676785440, 676785728, 676785772, 676785804, 676785828, 676785860, 676786094, 676786148, 676786230, 676786238, 676786524, 676786668, 676786808,
676786926, 676787200, 676787310, 676787478, 676787824, 676787866, 676787888, 676788010, 676788164, 676788244, 676788508, 676788624, 676788660, 676789010, 676789016, 676789020, 676789106, 676789396, 676789592, 676789652, 676789826, 676790060, 676790106, 676790144, 676790382,
676790398, 676790524, 676790700, 676790986, 676791432, 676791674, 676791686, 676791704, 676791770, 676791882, 676792014, 676792142, 676792144, 676792408, 676792472, 676792484, 676792576, 676792792, 676792902, 676792938, 676793382, 676793482, 676793484, 676793654, 676793662,
676793848, 676793902, 676793990, 676794156, 676795016

Regulon: 676714204 targets
